Target: BTD
Organism: Homo sapiens
Evidence: text mining, prediction, high-throughput screens or automatic expansion of pathway diagrams; not curated as such by hand
Identifier: P43251
Protein name: Biotinidase

Text-mined or predicted regulation:
RUNX1 (Runt-related transcription factor 1) regulates transcription of BTD [PAZAR, DoRothEA confidence D; PMID 20019798]
Transcription factors without a cited paper, each regulates transcription of BTD: CEBPA, CTCF, E2F4, ESR1, ETS1, FOS, GATA2, GATA3, HNF4A, STAT1, TAL1, TFAP2C [PAZAR, DoRothEA confidence D]; CEBPZ, FOXM1, MAFF, NFE2L2, RELA, STAT3, TCF7L2, TEAD1, VDR [ReMap, DoRothEA confidence D]; FOXA1 [ENCODE-proximal, PAZAR, DoRothEA confidence D]; MITF [ARACNe-GTEx, PAZAR, DoRothEA confidence D]; PBX3 [ENCODE-proximal]